Ubiquinone biosynthesis in Polynucleobacter wuianus

Class: Cofactor biosynthesis. Proteins placed by automatic annotation (unreviewed entries).

Member: chorismate lyase (EC 4.1.3.40). Genes: ubiC (A8O14_07165, A0A191UG35)
  chorismate = 4-hydroxybenzoate + pyruvate [RHEA:16505]
Member: 4-hydroxybenzoate polyprenyltransferase (EC 2.5.1.39). Genes: ubiA (A8O14_09910, A0A191UH72)
  all-trans-octaprenyl diphosphate + 4-hydroxybenzoate = 4-hydroxy-3-(all-trans-octaprenyl)benzoate + diphosphate [RHEA:27782]
Member: 2-methoxy-6-polyprenyl-1,4-benzoquinol methylase (EC 2.1.1.201); demethylmenaquinone methyltransferase (EC 2.1.1.163). Genes: ubiE (A8O14_10595, A0A191UHJ2)
  a 2-methoxy-6-(all-trans-polyprenyl)benzene-1,4-diol + S-adenosyl-L-methionine = a 5-methoxy-2-methyl-3-(all-trans-polyprenyl)benzene-1,4-diol + S-adenosyl-L-homocysteine + H(+) [RHEA:28286]
  a 2-demethylmenaquinol + S-adenosyl-L-methionine = a menaquinol + S-adenosyl-L-homocysteine + H(+) [RHEA:42640]
Member: 3-demethylubiquinol 3-O-methyltransferase (EC 2.1.1.64); 2-polyprenyl-6-hydroxyphenol methylase (EC 2.1.1.222). Genes: ubiG (A8O14_07790, A0A191UG41)
  a 3-demethylubiquinol + S-adenosyl-L-methionine = a ubiquinol + S-adenosyl-L-homocysteine + H(+) [RHEA:44380]
  a 3-(all-trans-polyprenyl)benzene-1,2-diol + S-adenosyl-L-methionine = a 2-methoxy-6-(all-trans-polyprenyl)phenol + S-adenosyl-L-homocysteine + H(+) [RHEA:31411]
Member: 3-demethoxyubiquinol 3-hydroxylase (EC 1.14.99.60). Genes: coq7 (A8O14_00865, A0A191UI14)
  a 5-methoxy-2-methyl-3-(all-trans-polyprenyl)benzene-1,4-diol + AH2 + O2 = a 3-demethylubiquinol + A + H2O [RHEA:50908]
Other members. Genes: A8O14_10475 (A0A191UHS7), ubiJ (A8O14_10585, A0A191UHU5), A8O14_10580 (A0A191UHW5), A8O14_00780 (A0A191UI33), ubiK (A8O14_10910, A0A191UIL2)
